Organism: Maribacter aquivivus. Proteins placed by automatic annotation (unreviewed entries).

Sub-pathway: L-glutamate from L-proline
Step 2 of 2: L-glutamate gamma-semialdehyde dehydrogenase (EC 1.2.1.88). Genes: SAMN04488007_3956 (A0A1M6VPK6)
  L-glutamate 5-semialdehyde + NAD(+) + H2O = L-glutamate + NADH + 2 H(+) [RHEA:30235]

Pathway: L-proline degradation into L-glutamate (amino-acid degradation) in Maribacter aquivivus.
